Organism: Marchantia polymorpha
Source: MapMan bin assignment (MapMan store resource 538)

Genes assigned to this bin (7):
mapoly0080s0076, mapoly0129s0007, mapoly0195s0005, mapoly0195s0006, mapoly0195s0007, mapoly0195s0008, mapoly0773s0001

MapMan bin: Nutrient uptake > phosphorus assimilation > phosphate uptake > phosphate transporter (PHT1)
Identifier: 25.3.2.1
Parent bin: Nutrient uptake > phosphorus assimilation > phosphate uptake
